Organism: Saccharospirillum mangrovi HK-33, genome GCF_003367315.1 (Gammaproteobacteria); 7 of 9 orthologous groups of one pathway present.

- SecA, Preprotein translocase subunit SecA (COG0653): DW349_RS04745 (WP_108126009.1, 911 aa)
- SecB, Preprotein translocase subunit SecB (COG1952): DW349_RS13395 (WP_108126456.1, 150 aa)
- SecE, Preprotein translocase subunit SecE (COG0690): DW349_RS02525 (WP_108127744.1, 122 aa)
- SecG, Protein translocase subunit SecG (COG1314): DW349_RS04385 (WP_108126071.1, 123 aa)
- SecY, Preprotein translocase subunit SecY (COG0201): DW349_RS02695 (WP_108126659.1, 437 aa)
- Srp, Signal recognition particle GTPase Srp/Ffh (COG0541): DW349_RS07275 (WP_108124595.1, 471 aa)
- YidC, Membrane protein insertase Oxa1/YidC/SpoIIIJ (COG0706): DW349_RS17265 (WP_108126596.1, 559 aa)
Not found in this genome: FtsY (COG0552), Oxa1 (COG1422)

Pathway or system: Sec pathway.
